One subsystem of EMBL GEMs Geodermatophilus taihuensis DSM 45962, a genome-scale metabolic model of Geodermatophilus taihuensis DSM 45962: 6 reactions and 6 genes.
The model file names no subsystems; reactions are grouped by the subsystem or pathway that their identifiers have in BiGG, VMH, KEGG or MetaCyc, so a group may be only a fragment of its pathway.

reaction | equation | compartment | EC | gene rule | PMID
Lysine oxygenase | L-Lysine + O2 => CO2 + H+ + H2O + 5-Aminopentanamide | cytosol | 1.13.12.2 | - | -
APENTAMAH | H2O + 5-Aminopentanamide => 5-Aminopentanoate + Ammonia | cytosol | 3.5.1.30 | WP_091553504.1 | -
5-aminopentanoate:2-oxoglutarate aminotransferase | 2-Oxoglutarate + 5-Aminopentanoate <=> L-Glutamate + 5-Oxopentanoate | cytosol | 2.6.1.48 | WP_091560441.1 | -
Glutarate-semialdehyde:NAD+ oxidoreductase | H2O + NAD+ + 5-Oxopentanoate => 2 H+ + NADH + Glutarate | cytosol | 1.2.1.20 | WP_091062538.1 or WP_091555674.1 or WP_091557804.1 | -
Glutaryl-CoA synthetase | ATP + CoA + Glutarate => ADP + Phosphate + Glutaryl-CoA | cytosol | 6.2.1.6 | - | -
Glutaryl-CoA dehydrogenase (citosol) | FAD + H+ + Glutaryl-CoA => Crotonoyl-CoA + CO2 + FADH2 | cytosol | 1.3.99.7 | WP_091563315.1 | -

Subsystem: Lysine metabolism